phenylpropanoid biosynthesis, initial reactions

Organism: Medicago truncatula
Source: MtruncatulaCyc table of 20230103 (computationally predicted pathway/genome database)

Reaction steps:
1. L-phenylalanine => trans-cinnamate + ammonium (EC 4.3.1.25, 4.3.1.24; PHENYLALANINE-AMMONIA-LYASE-RXN)
   enzyme: phenylalanine ammonia-lyase, encoded by MtrunA17_Chr1g0181091, MtrunA17_Chr1g0199551, MtrunA17_Chr2g0326921, MtrunA17_Chr5g0448361, MtrunA17_Chr7g0264311, MtrunA17_Chr7g0264341, MtrunA17_Chr7g0264351
2. H+ + trans-cinnamate + dioxygen + NADPH => H2O + NADP+ + 4-coumarate (EC 1.14.13.11; TRANS-CINNAMATE-4-MONOOXYGENASE-RXN)
   enzyme: cinnamate 4-hydroxylase, encoded by MtrunA17_Chr1g0210091, MtrunA17_Chr5g0432751

Genes (9): MtrunA17_Chr1g0181091, MtrunA17_Chr1g0199551, MtrunA17_Chr2g0326921, MtrunA17_Chr5g0448361, MtrunA17_Chr7g0264311, MtrunA17_Chr7g0264341, MtrunA17_Chr7g0264351, MtrunA17_Chr1g0210091, MtrunA17_Chr5g0432751

Identifier: PWY1F-467
Pathway class: Cinnamate Biosynthesis
Linked pathways: 4-coumarate -> free phenylpropanoid acid biosynthesis -> phenylpropanoid biosynthesis -> flavonoid biosynthesis
Evidence in the reference record: experimental
References: PMID 15276452, 9449848, 9235908

Summary (from the reference record of this pathway):
The enzyme catalyzing the reaction from phenylalanin to trans-cinnamate, i.e. phenylalanine ammonia-lyase (PAL) has been characterized in Arabidopsis thaliana [PMID 15276452]. The next step is catalyzed by a cytochrome P450 dependent monooxygenase, i.e. cinnamate-4-hydroxylase that has been found together with its corresponding reductase in Arabidopsis. Its molecular function has been confirmed as recombinant proteins in yeast [PMID 9449848] [PMID 9235908]. Coumarate is a branching compound that gives rise to a variety of secondary compounds such as flavonoids, stilbenes and lignin.
